Thecc1EG015930 targets
Theobroma cacao, PlantRegMap

Method: promoter scan with the factor's binding motif, no further support

Genes with the motif in their promoter (877):
Thecc1EG045637, Thecc1EG038994, Thecc1EG015315, Thecc1EG045288, Thecc1EG036402, Thecc1EG029214, Thecc1EG030893, Thecc1EG014094, Thecc1EG007766, Thecc1EG009465, Thecc1EG000342, Thecc1EG030078, Thecc1EG016319, Thecc1EG021848, Thecc1EG026568, Thecc1EG022376, Thecc1EG012053, Thecc1EG037028, Thecc1EG029556, Thecc1EG009743, Thecc1EG013468, Thecc1EG034351, Thecc1EG030266, Thecc1EG005653, Thecc1EG042535,
Thecc1EG020271, Thecc1EG024437, Thecc1EG036230, Thecc1EG018712, Thecc1EG042691, Thecc1EG041762, Thecc1EG033178, Thecc1EG033879, Thecc1EG007350, Thecc1EG024179, Thecc1EG008736, Thecc1EG015759, Thecc1EG035317, Thecc1EG024852, Thecc1EG036040, Thecc1EG021936, Thecc1EG021444, Thecc1EG016466, Thecc1EG000672, Thecc1EG015610, Thecc1EG041603, Thecc1EG019300, Thecc1EG015323, Thecc1EG045324, Thecc1EG001466,
Thecc1EG025938, Thecc1EG034445, Thecc1EG030936, Thecc1EG042117, Thecc1EG019001, Thecc1EG040734, Thecc1EG029566, Thecc1EG039966, Thecc1EG029425, Thecc1EG015386, Thecc1EG008377, Thecc1EG024715, Thecc1EG000755, Thecc1EG021392, Thecc1EG020400, Thecc1EG020723, Thecc1EG026210, Thecc1EG030630, Thecc1EG028630, Thecc1EG011288, Thecc1EG004950, Thecc1EG002551, Thecc1EG036579, Thecc1EG020584, Thecc1EG024457,
Thecc1EG021408, Thecc1EG004385, Thecc1EG037435, Thecc1EG023991, Thecc1EG005853, Thecc1EG022636, Thecc1EG004966, Thecc1EG021830, Thecc1EG016121, Thecc1EG004945, Thecc1EG000955, Thecc1EG019699, Thecc1EG042592, Thecc1EG006419, Thecc1EG015687, Thecc1EG026771, Thecc1EG021593, Thecc1EG016483, Thecc1EG007872, Thecc1EG030969, Thecc1EG035319, Thecc1EG011594, Thecc1EG038448, Thecc1EG005686, Thecc1EG008487,
Thecc1EG025390, Thecc1EG037636, Thecc1EG009619, Thecc1EG030057, Thecc1EG040745, Thecc1EG018448, Thecc1EG016918, Thecc1EG004896, Thecc1EG010305, Thecc1EG034028, Thecc1EG025176, Thecc1EG017359, Thecc1EG044764, Thecc1EG021978, Thecc1EG016954, Thecc1EG020568, Thecc1EG016856, Thecc1EG005962, Thecc1EG043184, Thecc1EG020770, Thecc1EG020797, Thecc1EG011178, Thecc1EG021239, Thecc1EG012167, Thecc1EG006951,
Thecc1EG029112, Thecc1EG027726, Thecc1EG036344, Thecc1EG031092, Thecc1EG034172, Thecc1EG024343, Thecc1EG044376, Thecc1EG034785, Thecc1EG015563, Thecc1EG042446, Thecc1EG015472, Thecc1EG037574, Thecc1EG005717, Thecc1EG014156, Thecc1EG025345, Thecc1EG007183, Thecc1EG016091, Thecc1EG022083, Thecc1EG019295, Thecc1EG037447, Thecc1EG037697, Thecc1EG016337, Thecc1EG000027, Thecc1EG014595, Thecc1EG004245,
Thecc1EG039792, Thecc1EG033896, Thecc1EG022927, Thecc1EG027000, Thecc1EG021454, Thecc1EG038278, Thecc1EG022756, Thecc1EG021555, Thecc1EG046852, Thecc1EG041219, Thecc1EG005670, Thecc1EG020570, Thecc1EG004309, Thecc1EG041672, Thecc1EG034771, Thecc1EG037006, Thecc1EG017118, Thecc1EG011431, Thecc1EG014799, Thecc1EG020368, Thecc1EG000808, Thecc1EG034591, Thecc1EG003999, Thecc1EG025560, Thecc1EG037327,
Thecc1EG007399, Thecc1EG029833, Thecc1EG011966, Thecc1EG045595, Thecc1EG007677, Thecc1EG006133, Thecc1EG022673, Thecc1EG008076, Thecc1EG009002, Thecc1EG031888, Thecc1EG030423, Thecc1EG016604, Thecc1EG020134, Thecc1EG007626, Thecc1EG012266, Thecc1EG031943, Thecc1EG028766, Thecc1EG026665, Thecc1EG014213, Thecc1EG016574, Thecc1EG010087, Thecc1EG030502, Thecc1EG031681, Thecc1EG038930, Thecc1EG024559,
Thecc1EG042364, Thecc1EG008073, Thecc1EG037816, Thecc1EG045161, Thecc1EG015531, Thecc1EG004683, Thecc1EG005798, Thecc1EG011629, Thecc1EG014977, Thecc1EG012162, Thecc1EG029057, Thecc1EG000671, Thecc1EG036196, Thecc1EG007486, Thecc1EG025031, Thecc1EG042352, Thecc1EG004923, Thecc1EG014157, Thecc1EG040238, Thecc1EG033965, Thecc1EG036785, Thecc1EG042775, Thecc1EG045592, Thecc1EG020983, Thecc1EG020507,
Thecc1EG041705, Thecc1EG046230, Thecc1EG046888, Thecc1EG042205, Thecc1EG000418, Thecc1EG005929, Thecc1EG006020, Thecc1EG030644, Thecc1EG029241, Thecc1EG005843, Thecc1EG001900, Thecc1EG046872, Thecc1EG022967, Thecc1EG026009, Thecc1EG034208, Thecc1EG024825, Thecc1EG007158, Thecc1EG021520, Thecc1EG021585, Thecc1EG012211, Thecc1EG037087, Thecc1EG011420, Thecc1EG034722, Thecc1EG036365, Thecc1EG025447,
Thecc1EG014697, Thecc1EG016195, Thecc1EG011522, Thecc1EG005588, Thecc1EG036777, Thecc1EG034194, Thecc1EG045560, Thecc1EG015946, Thecc1EG002829, Thecc1EG037339, Thecc1EG038305, Thecc1EG001022, Thecc1EG017269, Thecc1EG042034, Thecc1EG020973, Thecc1EG004983, Thecc1EG046689, Thecc1EG020410, Thecc1EG001694, Thecc1EG035524, Thecc1EG012293, Thecc1EG033787, Thecc1EG023620, Thecc1EG042670, Thecc1EG014772,
Thecc1EG035808, Thecc1EG042453, Thecc1EG035489, Thecc1EG002071, Thecc1EG034917, Thecc1EG006790, Thecc1EG022556, Thecc1EG015316, Thecc1EG002925, Thecc1EG035630, Thecc1EG005591, Thecc1EG022238, Thecc1EG020794, Thecc1EG029901, Thecc1EG037154, Thecc1EG002020, Thecc1EG023903, Thecc1EG046686, Thecc1EG003898, Thecc1EG031368, Thecc1EG005994, Thecc1EG030525, Thecc1EG042892, Thecc1EG040725, Thecc1EG034356,
Thecc1EG038282, Thecc1EG016147, Thecc1EG036796, Thecc1EG037890, Thecc1EG011387, Thecc1EG024983, Thecc1EG005149, Thecc1EG033830, Thecc1EG007138, Thecc1EG022359, Thecc1EG041272, Thecc1EG028061, Thecc1EG034139, Thecc1EG016525, Thecc1EG034253, Thecc1EG021794, Thecc1EG028581, Thecc1EG027072, Thecc1EG037922, Thecc1EG025037, Thecc1EG007502, Thecc1EG010230, Thecc1EG027102, Thecc1EG029939, Thecc1EG026942,
Thecc1EG034886, Thecc1EG031344, Thecc1EG001742, Thecc1EG037054, Thecc1EG005913, Thecc1EG019660, Thecc1EG008072, Thecc1EG029481, Thecc1EG017121, Thecc1EG024694, Thecc1EG041791, Thecc1EG015965, Thecc1EG004685, Thecc1EG020057, Thecc1EG042469, Thecc1EG011816, Thecc1EG014996, Thecc1EG000638, Thecc1EG026343, Thecc1EG043617, Thecc1EG011704, Thecc1EG028353, Thecc1EG041346, Thecc1EG015239, Thecc1EG008184,
Thecc1EG042139, Thecc1EG003927, Thecc1EG007058, Thecc1EG010473, Thecc1EG021212, Thecc1EG034629, Thecc1EG028339, Thecc1EG042462, Thecc1EG021167, Thecc1EG015726, Thecc1EG036468, Thecc1EG010263, Thecc1EG016247, Thecc1EG005169, Thecc1EG006601, Thecc1EG034484, Thecc1EG017497, Thecc1EG015479, Thecc1EG016105, Thecc1EG006888, Thecc1EG032284, Thecc1EG022926, Thecc1EG036596, Thecc1EG012580, Thecc1EG019327,
Thecc1EG018188, Thecc1EG029831, Thecc1EG020627, Thecc1EG015240, Thecc1EG039332, Thecc1EG007810, Thecc1EG001044, Thecc1EG018711, Thecc1EG037123, Thecc1EG015152, Thecc1EG035313, Thecc1EG021655, Thecc1EG017368, Thecc1EG030290, Thecc1EG046676, Thecc1EG000358, Thecc1EG008067, Thecc1EG021678, Thecc1EG038299, Thecc1EG006937, Thecc1EG031490, Thecc1EG024626, Thecc1EG014681, Thecc1EG000061, Thecc1EG026186,
Thecc1EG000230, Thecc1EG032282, Thecc1EG036932, Thecc1EG043126, Thecc1EG041048, Thecc1EG011585, Thecc1EG000473, Thecc1EG005890, Thecc1EG029977, Thecc1EG031734, Thecc1EG017687, Thecc1EG019281, Thecc1EG027978, Thecc1EG044345, Thecc1EG043377, Thecc1EG046761, Thecc1EG011388, Thecc1EG011714, Thecc1EG005028, Thecc1EG015782, Thecc1EG004384, Thecc1EG036837, Thecc1EG003029, Thecc1EG038835, Thecc1EG025717,
Thecc1EG000540, Thecc1EG011815, Thecc1EG006523, Thecc1EG011426, Thecc1EG046238, Thecc1EG000038, Thecc1EG039322, Thecc1EG004827, Thecc1EG007986, Thecc1EG036490, Thecc1EG029278, Thecc1EG043606, Thecc1EG016236, Thecc1EG034992, Thecc1EG036761, Thecc1EG042259, Thecc1EG021213, Thecc1EG019751, Thecc1EG004441, Thecc1EG007050, Thecc1EG026642, Thecc1EG034590, Thecc1EG036313, Thecc1EG024632, Thecc1EG037955,
Thecc1EG003961, Thecc1EG031798, Thecc1EG037786, Thecc1EG040967, Thecc1EG030001, Thecc1EG005245, Thecc1EG004556, Thecc1EG028038, Thecc1EG043130, Thecc1EG037007, Thecc1EG034334, Thecc1EG038033, Thecc1EG021583, Thecc1EG010610, Thecc1EG026352, Thecc1EG005726, Thecc1EG030020, Thecc1EG033176, Thecc1EG013691, Thecc1EG034019, Thecc1EG034448, Thecc1EG004308, Thecc1EG006832, Thecc1EG015523, Thecc1EG006125,
Thecc1EG000107, Thecc1EG037369, Thecc1EG001018, Thecc1EG006543, Thecc1EG042045, Thecc1EG037978, Thecc1EG015351, Thecc1EG027509, Thecc1EG037341, Thecc1EG037018, Thecc1EG034514, Thecc1EG046274, Thecc1EG034835, Thecc1EG014567, Thecc1EG025471, Thecc1EG010257, Thecc1EG012260, Thecc1EG034357, Thecc1EG022515, Thecc1EG037390, Thecc1EG042806, Thecc1EG041814, Thecc1EG006206, Thecc1EG019881, Thecc1EG014962,
Thecc1EG016326, Thecc1EG041656, Thecc1EG036974, Thecc1EG019219, Thecc1EG015873, Thecc1EG040951, Thecc1EG002532, Thecc1EG034453, Thecc1EG032976, Thecc1EG046709, Thecc1EG022302, Thecc1EG016517, Thecc1EG014518, Thecc1EG029909, Thecc1EG005300, Thecc1EG016049, Thecc1EG000502, Thecc1EG002904, Thecc1EG029143, Thecc1EG038120, Thecc1EG001843, Thecc1EG037472, Thecc1EG027212, Thecc1EG005969, Thecc1EG006538,
Thecc1EG018126, Thecc1EG005262, Thecc1EG002117, Thecc1EG046311, Thecc1EG037048, Thecc1EG020273, Thecc1EG042467, Thecc1EG024360, Thecc1EG041671, Thecc1EG034939, Thecc1EG041227, Thecc1EG006600, Thecc1EG004343, Thecc1EG006244, Thecc1EG020695, Thecc1EG003907, Thecc1EG007723, Thecc1EG013966, Thecc1EG010318, Thecc1EG041855, Thecc1EG023776, Thecc1EG026469, Thecc1EG000143, Thecc1EG041713, Thecc1EG036754,
Thecc1EG041156, Thecc1EG005560, Thecc1EG036667, Thecc1EG044503, Thecc1EG029816, Thecc1EG034076, Thecc1EG005873, Thecc1EG010298, Thecc1EG001042, Thecc1EG000746, Thecc1EG031361, Thecc1EG015529, Thecc1EG017052, Thecc1EG021105, Thecc1EG033778, Thecc1EG004718, Thecc1EG034547, Thecc1EG025625, Thecc1EG024819, Thecc1EG015235, Thecc1EG005895, Thecc1EG015450, Thecc1EG037198, Thecc1EG004505, Thecc1EG029347,
Thecc1EG020551, Thecc1EG038006, Thecc1EG003028, Thecc1EG005083, Thecc1EG025737, Thecc1EG008842, Thecc1EG022902, Thecc1EG034322, Thecc1EG029119, Thecc1EG011639, Thecc1EG025400, Thecc1EG037096, Thecc1EG030689, Thecc1EG002352, Thecc1EG007676, Thecc1EG031483, Thecc1EG034589, Thecc1EG005171, Thecc1EG027560, Thecc1EG010551, Thecc1EG035363, Thecc1EG001230, Thecc1EG026672, Thecc1EG029850, Thecc1EG020465,
Thecc1EG029958, Thecc1EG036493, Thecc1EG005610, Thecc1EG016291, Thecc1EG002289, Thecc1EG031955, Thecc1EG006185, Thecc1EG001182, Thecc1EG019547, Thecc1EG004725, Thecc1EG020354, Thecc1EG000612, Thecc1EG006548, Thecc1EG043206, Thecc1EG030312, Thecc1EG042459, Thecc1EG045023, Thecc1EG014766, Thecc1EG022438, Thecc1EG031514, Thecc1EG007306, Thecc1EG004704, Thecc1EG022977, Thecc1EG015682, Thecc1EG030756,
Thecc1EG027195, Thecc1EG030794, Thecc1EG023741, Thecc1EG034534, Thecc1EG013524, Thecc1EG029304, Thecc1EG021974, Thecc1EG010749, Thecc1EG029496, Thecc1EG028971, Thecc1EG036793, Thecc1EG011913, Thecc1EG030403, Thecc1EG030826, Thecc1EG024783, Thecc1EG007421, Thecc1EG044377, Thecc1EG001422, Thecc1EG030685, Thecc1EG042251, Thecc1EG017311, Thecc1EG020783, Thecc1EG038802, Thecc1EG017276, Thecc1EG019488,
Thecc1EG001287, Thecc1EG029900, Thecc1EG019218, Thecc1EG035184, Thecc1EG033791, Thecc1EG011741, Thecc1EG019492, Thecc1EG015723, Thecc1EG022361, Thecc1EG011475, Thecc1EG030805, Thecc1EG031907, Thecc1EG024252, Thecc1EG041751, Thecc1EG046738, Thecc1EG011917, Thecc1EG014719, Thecc1EG015949, Thecc1EG004665, Thecc1EG027748, Thecc1EG015674, Thecc1EG002711, Thecc1EG007763, Thecc1EG026905, Thecc1EG024844,
Thecc1EG007906, Thecc1EG037712, Thecc1EG042146, Thecc1EG037259, Thecc1EG029797, Thecc1EG004951, Thecc1EG030629, Thecc1EG003342, Thecc1EG004751, Thecc1EG004418, Thecc1EG042278, Thecc1EG003972, Thecc1EG032409, Thecc1EG040384, Thecc1EG030208, Thecc1EG005992, Thecc1EG010231, Thecc1EG042997, Thecc1EG034027, Thecc1EG031512, Thecc1EG014800, Thecc1EG042443, Thecc1EG046384, Thecc1EG005168, Thecc1EG007159,
Thecc1EG026265, Thecc1EG027518, Thecc1EG034509, Thecc1EG006734, Thecc1EG015384, Thecc1EG011378, Thecc1EG045247, Thecc1EG016343, Thecc1EG018746, Thecc1EG017327, Thecc1EG003854, Thecc1EG000462, Thecc1EG000470, Thecc1EG030246, Thecc1EG017732, Thecc1EG000073, Thecc1EG000022, Thecc1EG004032, Thecc1EG045071, Thecc1EG001713, Thecc1EG007721, Thecc1EG022546, Thecc1EG033752, Thecc1EG042330, Thecc1EG020691,
Thecc1EG016770, Thecc1EG016073, Thecc1EG019255, Thecc1EG022924, Thecc1EG020552, Thecc1EG030377, Thecc1EG011017, Thecc1EG000785, Thecc1EG042875, Thecc1EG044644, Thecc1EG044148, Thecc1EG020685, Thecc1EG028039, Thecc1EG010745, Thecc1EG041712, Thecc1EG020064, Thecc1EG044381, Thecc1EG022242, Thecc1EG016763, Thecc1EG045129, Thecc1EG010937, Thecc1EG041284, Thecc1EG025164, Thecc1EG017069, Thecc1EG042687,
Thecc1EG014921, Thecc1EG016778, Thecc1EG029941, Thecc1EG027705, Thecc1EG021549, Thecc1EG015165, Thecc1EG043337, Thecc1EG024253, Thecc1EG010661, Thecc1EG021929, Thecc1EG001020, Thecc1EG016710, Thecc1EG016558, Thecc1EG034142, Thecc1EG046137, Thecc1EG005409, Thecc1EG015309, Thecc1EG010674, Thecc1EG005299, Thecc1EG041471, Thecc1EG033707, Thecc1EG025391, Thecc1EG011916, Thecc1EG014174, Thecc1EG029458,
Thecc1EG011679, Thecc1EG022050, Thecc1EG021376, Thecc1EG026881, Thecc1EG019078, Thecc1EG008835, Thecc1EG015977, Thecc1EG000924, Thecc1EG004492, Thecc1EG024563, Thecc1EG036285, Thecc1EG008997, Thecc1EG042204, Thecc1EG011901, Thecc1EG029309, Thecc1EG011552, Thecc1EG034099, Thecc1EG041005, Thecc1EG041573, Thecc1EG022044, Thecc1EG028832, Thecc1EG010198, Thecc1EG000681, Thecc1EG016342, Thecc1EG010809,
Thecc1EG029055, Thecc1EG002671, Thecc1EG008432, Thecc1EG014804, Thecc1EG036503, Thecc1EG003635, Thecc1EG009906, Thecc1EG035440, Thecc1EG042782, Thecc1EG034721, Thecc1EG021717, Thecc1EG030855, Thecc1EG016079, Thecc1EG000503, Thecc1EG026904, Thecc1EG011923, Thecc1EG041457, Thecc1EG015408, Thecc1EG030761, Thecc1EG030889, Thecc1EG038143, Thecc1EG019721, Thecc1EG008216, Thecc1EG017422, Thecc1EG020231,
Thecc1EG020243, Thecc1EG034050, Thecc1EG044598, Thecc1EG008260, Thecc1EG004643, Thecc1EG040834, Thecc1EG029209, Thecc1EG006186, Thecc1EG016347, Thecc1EG008732, Thecc1EG019703, Thecc1EG029688, Thecc1EG026770, Thecc1EG006549, Thecc1EG041894, Thecc1EG045041, Thecc1EG015799, Thecc1EG037114, Thecc1EG026434, Thecc1EG043268, Thecc1EG042382, Thecc1EG000878, Thecc1EG042203, Thecc1EG007909, Thecc1EG030056,
Thecc1EG025181, Thecc1EG037326, Thecc1EG005110, Thecc1EG021581, Thecc1EG018972, Thecc1EG029940, Thecc1EG029252, Thecc1EG034928, Thecc1EG025457, Thecc1EG032408, Thecc1EG016673, Thecc1EG007187, Thecc1EG006897, Thecc1EG011548, Thecc1EG000133, Thecc1EG014474, Thecc1EG024811, Thecc1EG022189, Thecc1EG011586, Thecc1EG015196, Thecc1EG040200, Thecc1EG034872, Thecc1EG042353, Thecc1EG033195, Thecc1EG005914,
Thecc1EG030289, Thecc1EG022635
